One subsystem of AGORA2 Clostridiales incertae sedis nov ERR2221367, a genome-scale metabolic model of Clostridiales incertae sedis nov ERR2221367, version 2.01: 13 reactions and 30 genes.

1. trans-4-Hydroxy-L-proline 2-epimerase, EC 5.1.1.8
   trans-4-hydroxy-L-proline ⇌ cis-4-Hydroxy-D-proline  (cytosol)
   Genes: Clostridiales_incertae_sedis_nov_ERR2221367.RAST.CDS.2021 or Clostridiales_incertae_sedis_nov_ERR2221367.RAST.CDS.2012 or Clostridiales_incertae_sedis_nov_ERR2221367.RAST.CDS.1054 or Clostridiales_incertae_sedis_nov_ERR2221367.RAST.CDS.966 or Clostridiales_incertae_sedis_nov_ERR2221367.RAST.CDS.1999
   MetaNetX MNXR85052

2. agmatinase, EC 3.5.3.11
   agmatinium(2+) + H2O → Putrescine + Urea  (cytosol)
   Genes: Clostridiales_incertae_sedis_nov_ERR2221367.RAST.CDS.173
   MetaNetX MNXR558

3. Arginine deiminase, EC 3.5.3.6
   L-arginine + H2O → L-citrulline + Ammonium  (cytosol)
   Genes: Clostridiales_incertae_sedis_nov_ERR2221367.RAST.CDS.539 or Clostridiales_incertae_sedis_nov_ERR2221367.RAST.CDS.3689 or Clostridiales_incertae_sedis_nov_ERR2221367.RAST.CDS.2921
   MetaNetX MNXR81722

4. Carbamate kinase, EC 2.7.2.2
   ATP + CO2 + Ammonium ⇌ ADP + Carbamoyl phosphate + 2 H+  (cytosol)
   Genes: Clostridiales_incertae_sedis_nov_ERR2221367.RAST.CDS.540
   MetaNetX MNXR81878

5. glutamate 5-kinase, EC 2.7.2.11
   ATP + L-glutamate → ADP + L-Glutamate 5-phosphate  (cytosol)
   Genes: Clostridiales_incertae_sedis_nov_ERR2221367.RAST.CDS.2968
   MetaNetX MNXR32778

6. Glutamate-5-semialdehyde dehydrogenase, reversible, EC 1.2.1.41
   L-Glutamate 5-phosphate + H+ + NADPH ⇌ L-Glutamate 5-semialdehyde + NADP+ + phosphate  (cytosol)
   Genes: Clostridiales_incertae_sedis_nov_ERR2221367.RAST.CDS.2969
   MetaNetX MNXR2454

7. N-Methylimidazolidine-2,4-dione amidohydrolase (ATP-hydrolysing)
   ATP + 2 H2O + N-Methylhydantoin ⇌ ADP + 2 H+ + N-Carbamoylsarcosine + phosphate  (cytosol)
   Genes: Clostridiales_incertae_sedis_nov_ERR2221367.RAST.CDS.1851 or Clostridiales_incertae_sedis_nov_ERR2221367.RAST.CDS.1852

8. methylthioadenosine nucleosidase, EC 3.2.2.16
   5-Methylthioadenosine + H2O → 5-Methylthio-D-ribose + Adenine  (cytosol)
   Genes: (Clostridiales_incertae_sedis_nov_ERR2221367.RAST.CDS.302 or Clostridiales_incertae_sedis_nov_ERR2221367.RAST.CDS.1910) and (Clostridiales_incertae_sedis_nov_ERR2221367.RAST.CDS.1910 or Clostridiales_incertae_sedis_nov_ERR2221367.RAST.CDS.302)
   MetaNetX MNXR3638

9. 5-Methylthioribose-1-Phosphate Isomerase, EC 5.3.1.23
   5-Methylthio-5-deoxy-D-ribose 1-phosphate ⇌ 5-Methylthio-5-deoxy-D-ribulose 1-phosphate  (cytosol)
   Genes: Clostridiales_incertae_sedis_nov_ERR2221367.RAST.CDS.2090
   Rhea 19992; KEGG R04420; MetaNetX MNXR101759

10. ornithine cyclodeaminase, EC 4.3.1.12
   Ornithine → Ammonium + L-proline  (cytosol)
   Genes: Clostridiales_incertae_sedis_nov_ERR2221367.RAST.CDS.2378 or Clostridiales_incertae_sedis_nov_ERR2221367.RAST.CDS.473 or Clostridiales_incertae_sedis_nov_ERR2221367.RAST.CDS.3638 or Clostridiales_incertae_sedis_nov_ERR2221367.RAST.CDS.2316 or Clostridiales_incertae_sedis_nov_ERR2221367.RAST.CDS.8 or Clostridiales_incertae_sedis_nov_ERR2221367.RAST.CDS.3686
   MetaNetX MNXR83536

11. L-ProlineNADP+ 5-oxidoreductase, EC 1.5.1.2
   NADP+ + L-proline ⇌ 1-Pyrroline-5-carboxylate + 2 H+ + NADPH  (cytosol)
   Genes: Clostridiales_incertae_sedis_nov_ERR2221367.RAST.CDS.3528 or Clostridiales_incertae_sedis_nov_ERR2221367.RAST.CDS.2007 or Clostridiales_incertae_sedis_nov_ERR2221367.RAST.CDS.1063 or Clostridiales_incertae_sedis_nov_ERR2221367.RAST.CDS.1085 or Clostridiales_incertae_sedis_nov_ERR2221367.RAST.CDS.2036 or Clostridiales_incertae_sedis_nov_ERR2221367.RAST.CDS.1078
   MetaNetX MNXR7299

12. L-ProlineNAD+ 5-Oxidoreductase, EC 1.5.1.2, 1.5.99.8
   NAD+ + L-proline → 1-Pyrroline-5-carboxylate + 2 H+ + NADH  (cytosol)
   Genes: Clostridiales_incertae_sedis_nov_ERR2221367.RAST.CDS.2036 or Clostridiales_incertae_sedis_nov_ERR2221367.RAST.CDS.1078 or Clostridiales_incertae_sedis_nov_ERR2221367.RAST.CDS.1085 or Clostridiales_incertae_sedis_nov_ERR2221367.RAST.CDS.1063 or Clostridiales_incertae_sedis_nov_ERR2221367.RAST.CDS.3528 or Clostridiales_incertae_sedis_nov_ERR2221367.RAST.CDS.2007
   Rhea 14108; KEGG R01248; MetaNetX MNXR102303

13. proline racemase, EC 5.1.1.4
   L-proline ⇌ D-proline  (cytosol)
   Genes: Clostridiales_incertae_sedis_nov_ERR2221367.RAST.CDS.2315
   MetaNetX MNXR5681

Subsystem: Arginine and proline metabolism